One subsystem of EMBL GEMs Rhodanobacter spathiphylli B39, a genome-scale metabolic model of Rhodanobacter spathiphylli B39: 5 reactions and 6 genes.
The model file names no subsystems; reactions are grouped by the subsystem or pathway that their identifiers have in BiGG, VMH, KEGG or MetaCyc, so a group may be only a fragment of its pathway.

reaction | equation | compartment | EC | gene rule | PMID
Glutamine synthetase | ATP + L-Glutamate + Ammonium => ADP + L-Glutamine + H+ + Phosphate | cytosol | 6.3.1.2 | WP_007809686.1 | -
Glutaminase | L-Glutamine + H2O => L-Glutamate + Ammonium | cytosol | 6.3.5.5 | WP_007806907.1 | -
Glutamate Decarboxylase | L-Glutamate + H+ => 4-Aminobutanoate + CO2 | cytosol | 4.1.1.15 | WP_007810532.1 | -
Glutamate dehydrogenase  NAD | L-Glutamate + H2O + NAD+ => 2-Oxoglutarate + H+ + NADH + Ammonium | cytosol | 1.4.1.4 | WP_040672668.1 | -
Glutamate synthase (NADPH) | 2-Oxoglutarate + L-Glutamine + H+ + NADPH => 2 L-Glutamate + NADP+ | cytosol | 1.4.1.13 | WP_007809802.1 and WP_050981468.1 | -

Genes: WP_007809686.1, WP_007810532.1, WP_040672668.1, WP_007806907.1, WP_007809802.1, WP_050981468.1

Subsystem: Glutamate metabolism